Organism: Cucumis sativus L.
Source: MapMan bin assignment (PLAZA 5.0)

Regulatory factor (1):
CsaV3_3G030850

Regulatory factor (1):
CsaV3_3G010780

MapMan bin: Coenzyme metabolism > tetrapyrrol biosynthesis > 5-aminolevulinic acid formation > glutamyl-tRNA reductase regulation
Identifier: 7.12.1.3
Parent bin: Coenzyme metabolism > tetrapyrrol biosynthesis > 5-aminolevulinic acid formation
Child terms with annotated genes: Coenzyme metabolism > tetrapyrrol biosynthesis > 5-aminolevulinic acid formation > glutamyl-tRNA reductase regulation > regulatory factor (FLU) (1); Coenzyme metabolism > tetrapyrrol biosynthesis > 5-aminolevulinic acid formation > glutamyl-tRNA reductase regulation > regulatory factor (GluTRBP) (1)
